Receptor: Pag.A02G001585.1.v3.1
Organism: Populus alba x Populus glandulosa

Ligands in cell-cell communication lists:
Pag.A04G000677.1.v3.1: listed by PlantPhoneDB; from orthologs
Pag.A04G002309.1.v3.1: listed by PlantPhoneDB; from orthologs
Pag.A15G000577.1.v3.1: listed by PlantPhoneDB; from orthologs
Pag.B01G003160.1.v3.1: listed by PlantPhoneDB; from orthologs
Pag.B04G000617.1.v3.1: listed by PlantPhoneDB; from orthologs
Pag.B04G002291.2.v3.1: listed by PlantPhoneDB; from orthologs
Pag.B07G001157.1.v3.1: listed by PlantPhoneDB; from orthologs
Pag.B07G001157.2.v3.1: listed by PlantPhoneDB; from orthologs
Pag.B07G001158.14.v3.1: listed by PlantPhoneDB; from orthologs
Pag.B07G001158.4.v3.1: listed by PlantPhoneDB; from orthologs
Pag.B07G001159.1.v3.1: listed by PlantPhoneDB; from orthologs
Pag.B07G001160.1.v3.1: listed by PlantPhoneDB; from orthologs
Pag.B07G001160.2.v3.1: listed by PlantPhoneDB; from orthologs
Pag.B15G000600.1.v3.1: listed by PlantPhoneDB; from orthologs